# 676721120 targets

Organism: Sisymbrium irio
Source: PlantRegMap
Method: promoter scan with the factor's binding motif, no further support

Genes with the motif in their promoter (555):
676729902, 676784682, 676737032, 676756156, 676777750, 676756366, 676742020, 676739832, 676723478, 676705556, 676721484, 676751138, 676717820, 676704802, 676765784, 676708408, 676740022, 676737580, 676786940, 676707358, 676724984, 676778828, 676714966, 676777142, 676775230,
676787260, 676702852, 676776698, 676723504, 676779898, 676744888, 676732908, 676700396, 676790224, 676712598, 676715104, 676760126, 676703800, 676772562, 676719962, 676720652, 676733430, 676783692, 676720216, 676704490, 676698442, 676705048, 676751136, 676786384, 676761338,
676787710, 676750990, 676743264, 676735816, 676744466, 676750048, 676723046, 676712432, 676790966, 676772976, 676741254, 676787950, 676774784, 676714810, 676753284, 676776776, 676696760, 676792710, 676699814, 676722710, 676720630, 676711418, 676781138, 676725042, 676773558,
676711278, 676763600, 676721852, 676773898, 676773560, 676704150, 676698932, 676767128, 676697696, 676791302, 676711434, 676696558, 676756140, 676792786, 676731808, 676788386, 676793488, 676778478, 676739276, 676743414, 676709902, 676775110, 676746596, 676728388, 676779928,
676780902, 676725192, 676750558, 676699298, 676778308, 676713286, 676759168, 676750178, 676726052, 676696016, 676793028, 676765152, 676773800, 676764252, 676733900, 676725358, 676709532, 676711254, 676749048, 676769764, 676777624, 676778238, 676703774, 676784592, 676756866,
676695488, 676753908, 676765958, 676720378, 676762396, 676722832, 676735664, 676740308, 676756094, 676742804, 676778154, 676787450, 676792210, 676751478, 676705004, 676774926, 676772650, 676789062, 676741972, 676733116, 676756554, 676793040, 676747820, 676751502, 676770246,
676714448, 676712394, 676761110, 676727158, 676780146, 676781230, 676769502, 676781214, 676783258, 676708022, 676781838, 676725762, 676749666, 676758788, 676771986, 676771844, 676743942, 676698140, 676714392, 676781510, 676764030, 676718692, 676753386, 676752664, 676787540,
676771270, 676709954, 676708230, 676784884, 676737962, 676778096, 676708716, 676707128, 676763934, 676713788, 676766360, 676763644, 676729130, 676779426, 676755144, 676772728, 676709238, 676777806, 676720600, 676701776, 676736960, 676765154, 676788466, 676701716, 676745082,
676710844, 676736784, 676725114, 676765574, 676701920, 676789980, 676703398, 676769024, 676783672, 676698004, 676715254, 676784158, 676749908, 676745460, 676787924, 676718092, 676727270, 676703304, 676791364, 676756590, 676727020, 676792744, 676705324, 676785588, 676745406,
676722904, 676709718, 676733082, 676747204, 676701666, 676696954, 676717376, 676736442, 676716142, 676791236, 676700962, 676706912, 676709052, 676706984, 676785244, 676752328, 676784236, 676782956, 676720282, 676716352, 676717024, 676717404, 676747240, 676696396, 676792756,
676748576, 676792736, 676722492, 676763174, 676787764, 676793042, 676756132, 676705588, 676788168, 676746036, 676775888, 676715444, 676751150, 676789040, 676777296, 676793994, 676699948, 676740770, 676789536, 676726616, 676727268, 676730990, 676775422, 676772284, 676787998,
676739632, 676746908, 676710480, 676731272, 676748834, 676740722, 676792842, 676748536, 676754312, 676698468, 676776792, 676765298, 676702788, 676710836, 676721356, 676703430, 676704266, 676707160, 676773390, 676707910, 676764490, 676725426, 676755522, 676731800, 676724054,
676704520, 676741788, 676711010, 676763430, 676758966, 676777828, 676746034, 676755026, 676731436, 676761282, 676778480, 676705348, 676739582, 676748104, 676764196, 676754744, 676794684, 676765652, 676727318, 676756390, 676783758, 676765512, 676727156, 676769328, 676764126,
676711896, 676745448, 676705868, 676786900, 676724202, 676717394, 676718578, 676752666, 676704518, 676721374, 676705844, 676773802, 676788142, 676704000, 676742776, 676751622, 676712378, 676758674, 676701766, 676740764, 676700842, 676725680, 676785246, 676712376, 676792048,
676731806, 676742460, 676744768, 676767830, 676706666, 676770580, 676712206, 676713616, 676722210, 676775402, 676714476, 676716954, 676765916, 676721824, 676721826, 676716476, 676716750, 676725404, 676726042, 676766516, 676746766, 676747030, 676731226, 676792146, 676782418,
676743536, 676761262, 676725934, 676741564, 676790590, 676721320, 676698560, 676721862, 676745900, 676742426, 676715768, 676735848, 676727298, 676706174, 676783218, 676767970, 676704988, 676778200, 676725340, 676739808, 676776216, 676733032, 676728686, 676784382, 676781220,
676744486, 676768122, 676705766, 676712600, 676760208, 676775288, 676726702, 676730098, 676704854, 676759264, 676702362, 676707172, 676780228, 676732510, 676777066, 676710186, 676767632, 676752148, 676713740, 676728890, 676729600, 676709516, 676752416, 676704422, 676746778,
676701332, 676772868, 676738688, 676697720, 676760538, 676707062, 676709822, 676738686, 676788654, 676760158, 676718694, 676700110, 676730358, 676762586, 676721500, 676765914, 676718670, 676703174, 676776868, 676777068, 676785634, 676792784, 676790152, 676728024, 676704822,
676760766, 676774866, 676713248, 676760632, 676743518, 676732808, 676728784, 676738220, 676700174, 676733114, 676713424, 676765510, 676773782, 676745738, 676720308, 676788128, 676721982, 676782908, 676790826, 676717520, 676768594, 676715206, 676780190, 676778368, 676714860,
676783584, 676730048, 676763804, 676723164, 676714276, 676767168, 676783436, 676744802, 676730818, 676747652, 676788944, 676777748, 676720918, 676716482, 676704250, 676776498, 676720306, 676763580, 676714970, 676771808, 676786158, 676711272, 676783654, 676732812, 676711664,
676698356, 676751620, 676701752, 676698832, 676779560, 676747476, 676747588, 676712650, 676704442, 676793920, 676715986, 676709494, 676736012, 676786898, 676725428, 676764116, 676700558, 676745664, 676717712, 676773204, 676697398, 676794808, 676702238, 676776396, 676698000,
676720138, 676790936, 676705212, 676729342, 676743794, 676777568, 676781236, 676742248, 676792282, 676749610, 676754830, 676787928, 676747234, 676702962, 676706370, 676724200, 676754068, 676717028, 676781636, 676706612, 676717072, 676766078, 676747136, 676753224, 676735824,
676710136, 676748856, 676708568, 676787558, 676775704
